KBase model GCF_000470655.1: Pantothenate and CoA biosynthesis
Organism: Halorhabdus tiamatea SARL4B
11 reactions and 9 genes.
The model file names no subsystems; reactions are grouped by the subsystem or pathway that their identifiers have in BiGG, VMH, KEGG or MetaCyc, so a group may be only a fragment of its pathway.

1. ATP:pantothenate 4'-phosphotransferase, EC 2.7.1.33
   ATP + PAN <=> ADP + H+ + 4-phosphopantothenate  (cytosol)
   Genes: HTIA_RS12210

2. (R)-4'-Phosphopantothenate:L-cysteine ligase, EC 6.3.2.5
   CTP + L-Cysteine + 4-phosphopantothenate => PPi + CMP + 2 H+ + (R)-4'-Phosphopantothenoyl-L-cysteine  (cytosol)
   Genes: coaBC [HTIA_RS13005]

3. N-[(R)-4'-Phosphopantothenoyl]-L-cysteine carboxy-lyase, EC 4.1.1.36
   H+ + (R)-4'-Phosphopantothenoyl-L-cysteine => CO2 + Phosphopantetheine  (cytosol)
   Genes: coaBC [HTIA_RS13005]

4. ATP:pantetheine-4'-phosphate adenylyltransferase, EC 2.7.7.3
   ATP + Phosphopantetheine <=> PPi + Dephospho-CoA  (cytosol)
   Genes: HTIA_RS01695

5. ATP:dephospho-CoA 3'-phosphotransferase, EC 2.7.1.24
   ATP + Dephospho-CoA => ADP + CoA + H+  (cytosol)
   Genes: HTIA_RS09285 and HTIA_RS09280

6. (R)-4'-Phosphopantothenate:L-cysteine ligase, EC 6.3.2.5, 6.3.2.51
   ATP + L-Cysteine + 4-phosphopantothenate => PPi + AMP + 2 H+ + (R)-4'-Phosphopantothenoyl-L-cysteine  (cytosol)
   Genes: coaBC [HTIA_RS13005]

7. (R)-Pantoate:NADP+ 2-oxidoreductase, EC 1.1.1.169
   NADP + Pantoate <=> NADPH + H+ + 2-Dehydropantoate  (cytosol)
   Genes: ilvC [HTIA_RS01955] or HTIA_RS03785

8. 5,10-Methylenetetrahydrofolate:3-methyl-2-oxobutanoate hydroxymethyltransferase, EC 2.1.2.11
   H2O + 3-Methyl-2-oxobutanoate + 5-10-Methylenetetrahydrofolate <=> Tetrahydrofolate + 2-Dehydropantoate  (cytosol)
   Genes: panB [HTIA_RS00970]

9. 2,3-Dihydroxy-3-methylbutanoate:NADP+ oxidoreductase (isomerizing), EC 1.1.1.86
   NADPH + H+ + ALCTT <=> NADP + 2,3-Dihydroxy-isovalerate  (cytosol)
   Genes: ilvC [HTIA_RS01955]

10. 2,3-Dihydroxy-3-methylbutanoate hydro-lyase, EC 4.2.1.9
   2,3-Dihydroxy-isovalerate => H2O + 3-Methyl-2-oxobutanoate  (cytosol)
   Genes: ilvD [HTIA_RS09450] and ilvD [HTIA_RS03195]

11. CoA:apo-[acyl-carrier-protein] pantetheinephosphotransferase, EC 2.7.8.-, 2.7.8.7
   CoA + apo-ACP => Adenosine 3-5-bisphosphate + ACP  (cytosol)